Pathway: Two-component system - Serratia sarumanii
KEGG pathway ssar02020
Organism: Serratia sarumanii (Prokaryotes > Bacteria > Enterobacteria > Serratia)
The steps and any description are KEGG's general ones. This genome's genes are matched to them by orthology.
Only part of this genome's gene assignments is listed here.
Class: Environmental Information Processing > Signal transduction

Interactions and regulation (reference wiring, genes placed by orthology):
- Orthophosphate is linked to phoR (relation type not given).
- phoR activates phoB by phosphorylation.
- phoB induces expression of phoA/SSARUM_004106 [ALP].
- Nitrate/Nitrite is linked to narX and narQ (relation type not given).
- narX activates narL by phosphorylation.
- narL represses expression of frdA, SSARUM_000308 [frdB], frdC and frdD.
- narL induces expression of SSARUM_002795 [narG], narH and narI.
- narQ activates narL by phosphorylation.
- Magnesium cation is linked to phoQ (relation type not given).
- phoQ activates phoP by phosphorylation.
- phoP induces expression of SSARUM_004207 [phoN].
- Polymyxin B is linked to phoQ (relation type not given).
- Potassium cation is linked to envZ (relation type not given).
- envZ activates ompR by phosphorylation.
- ompR induces expression of ompC.
- L-Fucose is linked to SSARUM_001256 [fusK] (relation type not given).
- rstB activates rstA by phosphorylation.
- creC activates creB by phosphorylation.
- mzrA activates envZ.
- D-Glucose is linked to the complex of rcsC + rcsF (relation type not given).
- The complex of rcsC + rcsF activates rcsD by phosphorylation.
- csrA induces expression of barA.
- barA activates uvrY by phosphorylation.
- Fe3+ is linked to pmrB (relation type not given).
- pmrB activates pmrA by phosphorylation.
- pmrA induces expression of arnB.
- Copper is linked to SSARUM_001437 [cusS] (relation type not given).
- baeS activates baeR by phosphorylation.
- baeR induces expression of mdtD and acrD.
- baeR represses expression of mdtC.
- L-Noradrenaline/L-Adrenaline activates qseC.
- Potassium cation activates kdpD.
- kdpD activates kdpE by phosphorylation.
- kdpE induces expression of kdpA, kdpB and kdpC.
- Ubiquinone/Menaquinone/2-Demethylmenaquinone inhibits arcB.
- arcB activates arcA by phosphorylation.
- SSARUM_003321 [tctE] activates tctD by phosphorylation.
- tctD induces expression of SSARUM_003325 [tctB].
- glnD activates glnB.
- glnB activates glnL.
- glnL activates glnG by phosphorylation.
- glnG induces expression of glnA.
- Nitrogen is linked to glnL (relation type not given).
- L-Noradrenaline/L-Adrenaline is linked to qseC (relation type not given).
- qseC indirectly activates SSARUM_003636 [glrK].
- SSARUM_003636 [glrK] activates the complex of glrR + rpoN by phosphorylation.
- The complex of cheA + SSARUM_002884 [tap] activates SSARUM_002882 [cheB] by phosphorylation.
- SSARUM_002882 [cheB] inhibits SSARUM_002884 [tap] by demethylation.
- cheR activates SSARUM_002884 [tap] by methylation.
- Citrate is linked to SSARUM_003711 [dpiB] (relation type not given).
- Fumarate is linked to SSARUM_001888 [dcuS] (relation type not given).
- SSARUM_001888 [dcuS] activates dcuR by phosphorylation.
- Tetrathionate is linked to ttrS (relation type not given).
- ttrS activates ttrR by phosphorylation.
- ttrR induces expression of ttrA, ttrB and ttrC.
- Pyruvate activates SSARUM_004449 [btsS].
- SSARUM_004449 [btsS] activates btsR by phosphorylation.
- Pyruvate activates SSARUM_003391 [pyrS].

Genes:
- SSARUM_001497: NAD-dependent malic enzyme [K00027; EC 1.1.1.38]
- frdA (SSARUM_000309): (GenBank) fumarate reductase (quinol) flavoprotein subunit [K00244; EC 1.3.5.1]
- SSARUM_000308: succinate dehydrogenase\/fumarate reductase iron-sulfur subunit [K00245; EC 1.3.5.1]
- frdC (SSARUM_000307): succinate dehydrogenase subunit C [K00246]
- frdD (SSARUM_000306): succinate dehydrogenase subunit D [K00247]
- SSARUM_002795: nitrate reductase subunit alpha [K00370; EC 1.7.5.1, 1.7.99.-]
- narH (SSARUM_002794): (GenBank) nitrate reductase subunit beta [K00371; EC 1.7.5.1, 1.7.99.-]
- narI (SSARUM_002792): (GenBank) respiratory nitrate reductase subunit gamma [K00374; EC 1.7.5.1, 1.7.99.-]
- cydX (SSARUM_001181): (GenBank) cytochrome bd-I oxidase subunit CydX [K00424; EC 7.1.1.7]
- cydA (SSARUM_001179): (GenBank) cytochrome ubiquinol oxidase subunit I [K00425; EC 7.1.1.7]
- SSARUM_002779: cytochrome ubiquinol oxidase subunit I [K00425; EC 7.1.1.7]
- cydB (SSARUM_001180): (GenBank) cytochrome d ubiquinol oxidase subunit II [K00426; EC 7.1.1.7]
- cydB (SSARUM_002780): (GenBank) cytochrome d ubiquinol oxidase subunit II [K00426; EC 7.1.1.7]
- cheR (SSARUM_002883): (GenBank) protein-glutamate O-methyltransferase CheR [K00575; EC 2.1.1.80]
- SSARUM_000510: acetyl-CoA C-acetyltransferase [K00626; EC 2.3.1.9]
- glnD (SSARUM_003774): (GenBank) bifunctional uridylyltransferase\/uridylyl-removing protein GlnD [K00990; EC 2.7.7.59]
- phoA (SSARUM_001464): (GenBank) alkaline phosphatase [K01077; EC 3.1.3.1]
- SSARUM_004106: alkaline phosphatase [K01077; EC 3.1.3.1]
- glsB (SSARUM_004033): (GenBank) glutaminase B [K01425; EC 3.5.1.2]
- SSARUM_002184: cephalosporin-hydrolyzing class C beta-lactamase SRT-2 [K01467; EC 3.5.2.6]
- kdpA (SSARUM_001155): potassium-transporting ATPase potassium-binding subunit [K01546]
- kdpB (SSARUM_001154): (GenBank) potassium-transporting ATPase subunit KdpB [K01547; EC 7.2.2.6]
- kdpC (SSARUM_001153): potassium-transporting ATPase KdpC subunit [K01548]
- citF (SSARUM_003090): (GenBank) citrate lyase subunit alpha [K01643; EC 2.8.3.10]
- citE (SSARUM_003091): (GenBank) citrate (pro-3S)-lyase subunit beta [K01644; EC 4.1.3.34]
- citD (SSARUM_003092): citrate lyase subunit gamma (acyl carrier protein) [K01646]
- wecB (SSARUM_000124): (GenBank) UDP-N-acetylglucosamine 2-epimerase (non-hydrolyzing) [K01791; EC 5.1.3.14]
- citC (SSARUM_003093): (GenBank) [citrate (pro-3S)-lyase] ligase [K01910; EC 6.2.1.22]
- glnA (SSARUM_004745): (GenBank) glutamate--ammonia ligase [K01915; EC 6.3.1.2]
- dnaA (SSARUM_000001): chromosomal replication initiator protein [K02313]
- flgM (SSARUM_002873): negative regulator of flagellin synthesis FlgM [K02398]
- flhC (SSARUM_002890): flagellar transcriptional activator FlhC [K02402]
- flhD (SSARUM_002891): flagellar transcriptional activator FlhD [K02403]
- wecC (SSARUM_000125): (GenBank) UDP-N-acetyl-D-mannosamine dehydrogenase [K02472; EC 1.1.1.336]
- motA (SSARUM_002889): chemotaxis protein MotA [K02556]
- rpoN (SSARUM_004233): RNA polymerase sigma-54 factor [K03092]
- cheA (SSARUM_002887): (GenBank) chemotaxis protein CheA [K03407; EC 2.7.13.3]
- SSARUM_002882: chemotaxis response regulator protein-glutamate methylesterase [K03412; EC 3.1.1.61, 3.5.1.44]
- csrA (SSARUM_000772): carbon storage regulator [K03563]
- glnB (SSARUM_003632): nitrogen regulatory protein P-II 1 [K04751]
- degP (SSARUM_000719): (GenBank) serine endoprotease DegP [K04771; EC 3.4.21.107]
- SSARUM_002884: methyl-accepting chemotaxis protein [K05877]
- citX (SSARUM_003089): (GenBank) citrate lyase holo-[acyl-carrier protein] synthase [K05964; EC 2.7.7.61]
- citG (SSARUM_003088): (GenBank) triphosphoribosyl-dephospho-CoA synthase CitG [K05966; EC 2.4.2.52]
- rcsF (SSARUM_003740): RcsF protein [K06080]
- msrP (SSARUM_004279): methionine sulfoxide reductase catalytic subunit [K07147; EC 1.8.-.-]
- SSARUM_000917: FecR domain-containing protein [K07165]
- phoR (SSARUM_000936): (GenBank) phosphate regulon sensor histidine kinase PhoR [K07636; EC 2.7.13.3]
- phoQ (SSARUM_001954): (GenBank) two-component system sensor histidine kinase PhoQ [K07637; EC 2.7.13.3]
- envZ (SSARUM_004481): (GenBank) two-component system sensor histidine kinase EnvZ [K07638; EC 2.7.13.3]
- rstB (SSARUM_002491): (GenBank) two-component system sensor histidine kinase RstB [K07639; EC 2.7.13.3]
- cpxA (SSARUM_004671): (GenBank) envelope stress sensor histidine kinase CpxA [K07640; EC 2.7.13.3]
- creC (SSARUM_003882): (GenBank) two-component system sensor histidine kinase CreC [K07641; EC 2.7.13.3]
- baeS (SSARUM_003539): (GenBank) two-component system sensor histidine kinase BaeS [K07642; EC 2.7.13.3]
- pmrB (SSARUM_000372): (GenBank) two-component system sensor histidine kinase PmrB [K07643; EC 2.7.13.3]
- SSARUM_001437: heavy metal sensor histidine kinase [K07644; EC 2.7.13.3]
- qseC (SSARUM_003990): (GenBank) two-component system sensor histidine kinase QseC [K07645; EC 2.7.13.3]
- kdpD (SSARUM_001152): (GenBank) two-component system sensor histidine kinase KdpD [K07646; EC 2.7.13.3]
- arcB (SSARUM_004206): (GenBank) aerobic respiration two-component sensor histidine kinase ArcB [K07648; EC 2.7.13.3]
- SSARUM_003321: sensor histidine kinase N-terminal domain-containing protein [K07649; EC 2.7.13.3]
- phoB (SSARUM_000935): two-component system, OmpR family, phosphate regulon response regulator PhoB [K07657]
- ompR (SSARUM_004482): two-component system, OmpR family, phosphate regulon response regulator OmpR [K07659]
- phoP (SSARUM_001955): two-component system, OmpR family, response regulator PhoP [K07660]
- rstA (SSARUM_002490): two-component system, OmpR family, response regulator RstA [K07661]
- creB (SSARUM_003883): two-component system, OmpR family, catabolic regulation response regulator CreB [K07663]
- baeR (SSARUM_003540): two-component system, OmpR family, response regulator BaeR [K07664]
- kdpE (SSARUM_001151): two-component system, OmpR family, KDP operon response regulator KdpE [K07667]
- narX (SSARUM_002809): (GenBank) nitrate\/nitrite two-component system sensor histidine kinase NarX [K07673; EC 2.7.13.3]
- narQ (SSARUM_003471): (GenBank) nitrate\/nitrite two-component system sensor histidine kinase NarQ [K07674; EC 2.7.13.3]
- uhpB (SSARUM_000095): (GenBank) signal transduction histidine-protein kinase\/phosphatase UhpB [K07675; EC 2.7.13.3]
- rcsD (SSARUM_003244): (GenBank) phosphotransferase RcsD [K07676; EC 2.7.13.3]
- rcsC (SSARUM_003246): (GenBank) two-component system sensor histidine kinase RcsC [K07677; EC 2.7.13.3]
- barA (SSARUM_000720): (GenBank) two-component sensor histidine kinase BarA [K07678; EC 2.7.13.3]
- SSARUM_001200: transporter substrate-binding domain-containing protein [K07679; EC 2.7.13.3]
- narL (SSARUM_002810): two-component system, NarL family, nitrate/nitrite response regulator NarL [K07684]
- uvrY (SSARUM_001771): two-component system, NarL family, invasion response regulator UvrY [K07689]
- SSARUM_003711: sensor histidine kinase [K07700; EC 2.7.13.3]
- SSARUM_001888: sensor histidine kinase [K07701; EC 2.7.13.3]
- dcuR (SSARUM_001887): two-component system, CitB family, response regulator DcuR [K07703]
- glnL (SSARUM_004746): (GenBank) nitrogen regulation protein NR(II) [K07708; EC 2.7.13.3]
- SSARUM_003636: HAMP domain-containing sensor histidine kinase [K07711; EC 2.7.13.3]
- glnG (SSARUM_004747): two-component system, NtrC family, nitrogen regulation response regulator GlnG [K07712]
- glrR (SSARUM_003634): two-component system, NtrC family, response regulator GlrR [K07715]
- pmrA (SSARUM_000373): two-component system, OmpR family, response regulator BasR [K07771]
- arcA (SSARUM_000614): two-component system, OmpR family, aerobic respiration control protein ArcA [K07773]
- tctD (SSARUM_003322): two-component system, OmpR family, response regulator TctD [K07774]
- mdtC (SSARUM_003537): multidrug efflux pump [K07789]
- SSARUM_003325: tripartite tricarboxylate transporter TctB family protein [K07794]
- arnB (SSARUM_002077): (GenBank) UDP-4-amino-4-deoxy-L-arabinose aminotransferase [K07806; EC 2.6.1.87]
- ttrA (SSARUM_003229): tetrathionate reductase subunit A [K08357]
- ttrB (SSARUM_003231): tetrathionate reductase subunit B [K08358]
- ttrC (SSARUM_003230): tetrathionate reductase subunit C [K08359]
- SSARUM_004207: phosphatase PAP2 family protein [K09474; EC 3.1.3.2]
- ompC (SSARUM_003241): outer membrane pore protein C [K09475]
- ompC (SSARUM_001682): outer membrane pore protein F [K09476]
- SSARUM_001118: amino acid ABC transporter substrate-binding protein [K10001]
- gltK (SSARUM_001116): glutamate/aspartate transport system permease protein [K10002]
- SSARUM_001115: amino acid ABC transporter ATP-binding protein [K10004; EC 7.4.2.1]
- crp (SSARUM_004441): CRP/FNR family transcriptional regulator, cyclic AMP receptor protein [K10914]
- SSARUM_000114: dicarboxylate/amino acid:cation symporter [K11103]
- hasF (SSARUM_004097): outer membrane protein [K12340]
- ttrS (SSARUM_003232): (GenBank) tetrathionate respiration histidine kinase TtrS [K13040; EC 2.7.13.3]
- ttrR (SSARUM_003233): two-component system, LuxR family, response regulator TtrR [K13041]
- SSARUM_004597: crotonase/enoyl-CoA hydratase family protein [K13816]
- wzc (SSARUM_001516): (GenBank) tyrosine-protein kinase Wzc [K16692; EC 2.7.10.3]
- SSARUM_002803: polysaccharide biosynthesis tyrosine autokinase [K16692; EC 2.7.10.3]
- msrQ (SSARUM_004280): methionine sulfoxide reductase heme-binding subunit [K17247]
- acrD (SSARUM_003474): multidrug efflux pump [K18324]
- mdtD (SSARUM_003538): MFS transporter, DHA2 family, multidrug resistance protein [K18326]
- SSARUM_001256: MASE1 domain-containing protein [K20263; EC 2.7.13.3]
- SSARUM_001515: protein tyrosine phosphatase [K25307; EC 3.1.3.48]
- mzrA (SSARUM_004189): modulator protein MzrA [K25864]
- SSARUM_004449: sensor histidine kinase [K27882; EC 2.7.13.3]
- btsR (SSARUM_004448): two-component system, LytTR family, low-concentration pyruvate response regulator [K27883]
- SSARUM_003391: sensor histidine kinase [K27884; EC 2.7.13.3]
